Pathway: Fructose and mannose metabolism - Neorickettsia helminthoeca
KEGG pathway nhm00051
Organism: Neorickettsia helminthoeca (Prokaryotes > Bacteria > Alphaproteobacteria > Neorickettsia)
Derived from the reference map by orthology, which does not show that the pathway is active here.
Only part of this genome's gene assignments is listed here.
Class: Metabolism > Carbohydrate metabolism

Reactions
  D-Fructose 1,6-bisphosphate => D-Fructose 6-phosphate. D-Fructose 1,6-bisphosphate + H2O <=> D-Fructose 6-phosphate + Orthophosphate (R00762, EC 3.1.3.11). Catalysed by fructose-1,6-bisphosphatase II: glpX (NHE_0573).
  D-Fructose 1,6-bisphosphate <=> D-Glyceraldehyde 3-phosphate. D-Fructose 1,6-bisphosphate <=> Glycerone phosphate + D-Glyceraldehyde 3-phosphate (R01068, EC 4.1.2.13). Catalysed by fructose-bisphosphate aldolase, class I: NHE_0133.
  D-Glyceraldehyde 3-phosphate <=> Glycerone phosphate (R01015, EC 5.3.1.1). Catalysed by triosephosphate isomerase (TIM): tpiA (NHE_0236).
  D-Fructose 1-phosphate <=> Glycerone phosphate + D-Glyceraldehyde (R02568, EC 4.1.2.13). Catalysed by fructose-bisphosphate aldolase, class I: NHE_0133.
  D-Allose 6-phosphate <=> D-Allulose 6-phosphate (R09030, EC 5.3.1.6). Catalysed by ribose 5-phosphate isomerase B: rpiB (NHE_0199).
